Homologous recombination - Aquirufa lenticrescens
KEGG pathway alen03440
Organism: Aquirufa lenticrescens (Prokaryotes > Bacteria > Bacteroidota > Aquirufa)
The steps and any description are KEGG's general ones. This genome's genes are matched to them by orthology.
Class: Genetic Information Processing > Replication and repair

Genes
  recJ (G9X62_04935): single-stranded-DNA-specific exonuclease RecJ [K07462; EC 3.1.-.-]
  ssb (G9X62_06225): single-stranded DNA-binding protein [K03111]
  recF (G9X62_04745): DNA replication and repair protein RecF [K03629]
  recR (G9X62_09455): recombination protein RecR [K06187]
  recA (G9X62_00010): recombinase RecA [K03553]
  polA (G9X62_00595): DNA polymerase I [K02335; EC 2.7.7.7]
  ruvA (G9X62_11080): Holliday junction branch migration protein RuvA [K03550]
  ruvB (G9X62_06925): Holliday junction branch migration DNA helicase RuvB [K03551; EC 5.6.2.4]
  ruvC (G9X62_10390): crossover junction endodeoxyribonuclease RuvC [K01159; EC 3.1.21.10]
  recG (G9X62_01700): ATP-dependent DNA helicase RecG [K03655; EC 5.6.2.4]
  dnaE (G9X62_10070): DNA polymerase III subunit alpha [K02337; EC 2.7.7.7]
  dnaN (G9X62_03345): DNA polymerase III subunit beta [K02338; EC 2.7.7.7]
  G9X62_08405: DNA polymerase III subunit gamma/tau [K02343; EC 2.7.7.7]
  G9X62_04145: 3'-5' exonuclease [K02342; EC 2.7.7.7]
  priA (G9X62_07875): primosomal protein N' [K04066; EC 5.6.2.4]
